One subsystem of KBase model GCF_001262075.1, a genome-scale metabolic model of Ottowia sp. oral taxon 894: 3 reactions and 2 genes.
The model file names no subsystems; reactions are grouped by the subsystem or pathway that their identifiers have in BiGG, VMH, KEGG or MetaCyc, so a group may be only a fragment of its pathway.

reaction | equation | compartment | EC | gene rule | PMID
Geranylgeranyl-diphosphate:geranylgeranyl-diphosphate geranylgeranyltransferase | 2 Geranylgeranyl diphosphate => PPi + H+ + Prephytoene diphosphate | cytosol | 2.5.1.32, 2.5.1.99 | ADJ79_RS01050 and ADJ79_RS01140 | -
prephytoene diphosphate:geranylgeranyl-diphosphate geranylgeranyltransferase | Prephytoene diphosphate => PPi + H+ + 15-cis-Phytoene | cytosol | 2.5.1.32 | ADJ79_RS01050 and ADJ79_RS01140 | -
prephytoene diphosphate:geranylgeranyl-diphosphate geranylgeranyltransferase | Prephytoene diphosphate => PPi + H+ + Phytoene | cytosol | 2.5.1.32 | ADJ79_RS01050 and ADJ79_RS01140 | -

Subsystem: Carotenoid biosynthesis